Pathway: Pyrimidine metabolism - Equus asinus (ass)
KEGG pathway eai00240
Organism: Equus asinus (ass) (Eukaryotes > Animals > Mammals > Perissodactyla)
Projected from a reference pathway through KEGG orthologs, so not all of it need apply to this organism.
Class: Metabolism > Nucleotide metabolism

Pyrimidine degradation, uracil => beta-alanine, thymine => 3-aminoisobutanoate (module M00046, complete in this genome):
(1) Uracil <=> 5,6-Dihydrouracil. 5,6-Dihydrouracil + NADP+ <=> Uracil + NADPH + H+ (R00978, EC 1.3.1.2). Catalysed by dihydropyrimidine dehydrogenase (NADP+): DPYD (106828119).
(2) 5,6-Dihydrouracil <=> 3-Ureidopropionate. 5,6-Dihydrouracil + H2O <=> 3-Ureidopropionate (R02269, EC 3.5.2.2). Catalysed by dihydropyrimidinase: DPYS (106848618).
(3) 3-Ureidopropionate => beta-Alanine. 3-Ureidopropionate + H2O <=> beta-Alanine + CO2 + Ammonia (R00905, EC 3.5.1.6). Catalysed by beta-ureidopropionase: UPB1 (106847128).
(4) New starting compound: Thymine <=> (R)-5,6-Dihydrothymine. (R)-5,6-Dihydrothymine + NADP+ <=> Thymine + NADPH + H+ (R01415, EC 1.3.1.2). Catalysed by dihydropyrimidine dehydrogenase (NADP+): DPYD.
(5) (R)-5,6-Dihydrothymine <=> (R)-3-Ureidoisobutyrate. (R)-5,6-Dihydrothymine + H2O <=> (R)-3-Ureidoisobutyrate (R03055, EC 3.5.2.2). Catalysed by dihydropyrimidinase: DPYS.
(6) (R)-3-Ureidoisobutyrate => (R)-3-Amino-2-methylpropanoate. (R)-3-Ureidoisobutyrate + H2O <=> (R)-3-Amino-2-methylpropanoate + CO2 + Ammonia (R04666, EC 3.5.1.6). Catalysed by beta-ureidopropionase: UPB1.

Pyrimidine deoxyribonucleotide biosynthesis, UDP => dTTP (module M00938, complete in this genome):
(1) UDP => dUDP. dUDP + Thioredoxin disulfide + H2O <=> Thioredoxin + UDP (R02018, EC 1.17.4.1). Catalysed by ribonucleoside-diphosphate reductase subunit M1: RRM1 (106831641); ribonucleoside-diphosphate reductase subunit M2: RRM2B (106823043), RRM2 (106847469).
(2) dUDP <=> dUTP. ATP + dUDP <=> ADP + dUTP (R02331, EC 2.7.4.6). Catalysed by nucleoside-diphosphate kinase: NME6 (106821776), 106826468, 106826470, NME7 (106833826), NME4 (106836163), NME3 (123276886); adenylate/nucleoside-diphosphate kinase: AK9 (106829754).
(3) dUTP => dUMP. dUTP + H2O <=> dUMP + Diphosphate (R02100, EC 3.6.1.23). Catalysed by dUTP diphosphatase: DUT (106838666).
(4) dUMP => dTMP. dUMP + 5,10-Methylenetetrahydrofolate <=> Dihydrofolate + dTMP (R02101, EC 2.1.1.45). Catalysed by thymidylate synthase: TYMS (106845111).
(5) dTMP => dTDP. ATP + dTMP <=> ADP + dTDP (R02094, EC 2.7.4.9). Catalysed by dTMP kinase: DTYMK (106844910).
(6) dTDP <=> dTTP. ATP + dTDP <=> ADP + dTTP (R02093, EC 2.7.4.6). Catalysed by nucleoside-diphosphate kinase: NME6, 106826468, 106826470, NME7, NME4, NME3; adenylate/nucleoside-diphosphate kinase: AK9.

Pyrimidine ribonucleotide biosynthesis, UMP => UDP/UTP,CDP/CTP (module M00052, complete in this genome):
(1) UMP <=> UDP. ATP + UMP <=> ADP + UDP (R00158, EC 2.7.4.14). Catalysed by UMP-CMP kinase: CMPK1 (106833861); UMP-CMP kinase 2, mitochondrial: CMPK2 (106847430).
(2) UDP <=> UTP. ATP + UDP <=> ADP + UTP (R00156, EC 2.7.4.6). Catalysed by nucleoside-diphosphate kinase: NME6, 106826468, 106826470, NME7, NME4, NME3; adenylate/nucleoside-diphosphate kinase: AK9.
(3) UTP => CTP. ATP + UTP + Ammonia <=> ADP + Orthophosphate + CTP (R00571, EC 6.3.4.2). Catalysed by CTP synthase: CTPS2 (106845833), CTPS1 (106847806). Alternatively: ATP + UTP + L-Glutamine + H2O <=> ADP + Orthophosphate + CTP + L-Glutamate (R00573, EC 6.3.4.2). Catalysed by CTP synthase: CTPS2, CTPS1.
(4) CTP <=> CDP. ATP + CDP <=> ADP + CTP (R00570, EC 2.7.4.6). Catalysed by nucleoside-diphosphate kinase: NME6, 106826468, 106826470, NME7, NME4, NME3; adenylate/nucleoside-diphosphate kinase: AK9.

Deoxyribonucleotide biosynthesis, ADP/GDP/CDP/UDP => dATP/dGTP/dCTP/dUTP (module M00053, complete in this genome):
(1) ADP => dADP. dADP + Thioredoxin disulfide + H2O <=> Thioredoxin + ADP (R02017, EC 1.17.4.1). Catalysed by ribonucleoside-diphosphate reductase subunit M1: RRM1; ribonucleoside-diphosphate reductase subunit M2: RRM2B, RRM2.
(2) dADP => dATP. ATP + dADP <=> ADP + dATP (R01137, EC 2.7.4.6). Catalysed by nucleoside-diphosphate kinase: NME6, 106826468, 106826470, NME7, NME4, NME3; adenylate/nucleoside-diphosphate kinase: AK9.
(3) New starting compound: GDP => dGDP. dGDP + Thioredoxin disulfide + H2O <=> GDP + Thioredoxin (R02019, EC 1.17.4.1). Catalysed by ribonucleoside-diphosphate reductase subunit M1: RRM1; ribonucleoside-diphosphate reductase subunit M2: RRM2B, RRM2.
(4) dGDP => dGTP. ATP + dGDP <=> ADP + dGTP (R01857, EC 2.7.4.6). Catalysed by nucleoside-diphosphate kinase: NME6, 106826468, 106826470, NME7, NME4, NME3; adenylate/nucleoside-diphosphate kinase: AK9.
(5) New starting compound: CDP => dCDP. dCDP + Thioredoxin disulfide + H2O <=> Thioredoxin + CDP (R02024, EC 1.17.4.1). Catalysed by ribonucleoside-diphosphate reductase subunit M1: RRM1; ribonucleoside-diphosphate reductase subunit M2: RRM2B, RRM2.
(6) dCDP <=> dCTP. ATP + dCDP <=> ADP + dCTP (R02326, EC 2.7.4.6). Catalysed by nucleoside-diphosphate kinase: NME6, 106826468, 106826470, NME7, NME4, NME3; adenylate/nucleoside-diphosphate kinase: AK9.
(7) New starting compound: UDP => dUDP. Reaction R02018 (RRM1, RRM2B, RRM2), as in step 1 of module M00938.
(8) dUDP <=> dUTP. Reaction R02331 (NME6, 106826468, 106826470, NME7, NME4, NME3, AK9), as in step 2 of module M00938.

De novo pyrimidine biosynthesis, glutamine (+ PRPP) => UMP (module M00051, partly present):
(1) L-Glutamine => Carbamoyl phosphate. 2 ATP + L-Glutamine + HCO3- + H2O <=> 2 ADP + Orthophosphate + L-Glutamate + Carbamoyl phosphate (R00575, EC 6.3.5.5). Catalysed by carbamoyl-phosphate synthase / aspartate carbamoyltransferase / dihydroorotase: CAD (106837038).
(2) Carbamoyl phosphate => N-Carbamoyl-L-aspartate. Carbamoyl phosphate + L-Aspartate <=> Orthophosphate + N-Carbamoyl-L-aspartate (R01397, EC 2.1.3.2). Catalysed by carbamoyl-phosphate synthase / aspartate carbamoyltransferase / dihydroorotase: CAD.
(3) N-Carbamoyl-L-aspartate <=> (S)-Dihydroorotate. (S)-Dihydroorotate + H2O <=> N-Carbamoyl-L-aspartate (R01993, EC 3.5.2.3). Catalysed by carbamoyl-phosphate synthase / aspartate carbamoyltransferase / dihydroorotase: CAD.
(4) (S)-Dihydroorotate <=> Orotate. (S)-Dihydroorotate + Quinone <=> Orotate + Hydroquinone (R01868, EC 1.3.5.2). Catalysed by dihydroorotate dehydrogenase: DHODH (106830896).
(5) Orotate + 5-Phospho-alpha-D-ribose 1-diphosphate <=> Orotidine 5'-phosphate. Orotidine 5'-phosphate + Diphosphate <=> Orotate + 5-Phospho-alpha-D-ribose 1-diphosphate (R01870, EC 2.4.2.10). Catalysed by uridine monophosphate synthetase: UMPS (106847537).
(6) Orotidine 5'-phosphate => UMP. Orotidine 5'-phosphate <=> UMP + CO2 (R00965, EC 4.1.1.23). Catalysed by uridine monophosphate synthetase: UMPS.

Further reactions:
  UMP => Uridine. UMP + H2O <=> Uridine + Orthophosphate (R00963, EC 3.1.3.5). Catalysed by 5'-nucleotidase: NT5C (106830289), NT5C1A (106830585), NT5C1B (106835586), NT5C2 (106838211), NT5DC4 (106838617), NT5M (106840014); 5'-nucleotidase: NT5E (106829131).
  Uridine => UMP. ATP + Uridine <=> ADP + UMP (R00964, EC 2.7.1.48). Catalysed by uridine kinase: UCK2 (106831125), UCKL1 (106836297), UCK1 (106845382).
  Uridine => UMP. UTP + Uridine <=> UDP + UMP (R00967). Catalysed by uridine kinase: UCK2, UCKL1, UCK1.
  Uridine => UMP. GTP + Uridine <=> GDP + UMP (R00968, EC 2.7.1.48). Catalysed by uridine kinase: UCK2, UCKL1, UCK1.
  Uridine => UMP. ITP + Uridine <=> IDP + UMP (R00970). Catalysed by uridine kinase: UCK2, UCKL1, UCK1.
  Uridine <=> Uracil. Uridine + Orthophosphate <=> Uracil + alpha-D-Ribose 1-phosphate (R01876, EC 2.4.2.3). Catalysed by uridine phosphorylase: UPP1 (106822952), UPP2 (106842601).
  Uridine => UMP. dGTP + Uridine <=> dGDP + UMP (R01880). Catalysed by uridine kinase: UCK2, UCKL1, UCK1.
  Uridine => UMP. dTTP + Uridine <=> dTDP + UMP (R02097). Catalysed by uridine kinase: UCK2, UCKL1, UCK1.
  Uridine => UMP. dCTP + Uridine <=> dCDP + UMP (R02327). Catalysed by uridine kinase: UCK2, UCKL1, UCK1.
  Uridine => UMP. dUTP + Uridine <=> dUDP + UMP (R02332). Catalysed by uridine kinase: UCK2, UCKL1, UCK1.
  UDP => UMP. UDP + H2O <=> UMP + Orthophosphate (R00155, EC 3.6.1.5, 3.6.1.6). Catalysed by apyrase: ENTPD8 (106822790), ENTPD1 (106842107), ENTPD3 (106842877); ectonucleoside triphosphate diphosphohydrolase 5/6: ENTPD6 (106827399), ENTPD5 (106827678); soluble calcium-activated nucleotidase 1: CANT1 (106845398); ectonucleoside triphosphate diphosphohydrolase 4: ENTPD4 (106827629).
  dUMP => dUDP. ATP + dUMP <=> ADP + dUDP (R02098, EC 2.7.4.9). Catalysed by dTMP kinase: DTYMK.
  dUMP => Deoxyuridine. dUMP + H2O <=> Deoxyuridine + Orthophosphate (R02102, EC 3.1.3.5, 3.1.3.89). Catalysed by 5'-nucleotidase: NT5C, NT5C1A, NT5C1B, NT5C2, NT5DC4, NT5M; 5'-deoxynucleotidase: HDDC2 (106838727); 5'-nucleotidase: NT5E.
  Deoxyuridine => dUMP. ATP + Deoxyuridine <=> ADP + dUMP (R02099, EC 2.7.1.21). Catalysed by thymidine kinase: TK2 (106839411), TK1 (106845246).
  Deoxyuridine <=> Uracil. Deoxyuridine + Orthophosphate <=> Uracil + 2-Deoxy-D-ribose 1-phosphate (R02484, EC 2.4.2.3, 2.4.2.4). Catalysed by uridine phosphorylase: UPP1, UPP2; thymidine phosphorylase: TYMP (106846014).
  dTMP => Thymidine. dTMP + H2O <=> Thymidine + Orthophosphate (R01569, EC 3.1.3.5, 3.1.3.89). Catalysed by 5'-nucleotidase: NT5C, NT5C1A, NT5C1B, NT5C2, NT5DC4, NT5M; 5'-deoxynucleotidase: HDDC2; 5'-nucleotidase: NT5E.
  Thymidine => dTMP. ATP + Thymidine <=> ADP + dTMP (R01567, EC 2.7.1.21). Catalysed by thymidine kinase: TK2, TK1.
  Thymidine <=> Thymine + 2-Deoxy-D-ribose 1-phosphate. Thymidine + Orthophosphate <=> Thymine + 2-Deoxy-D-ribose 1-phosphate (R01570, EC 2.4.2.4). Catalysed by thymidine phosphorylase: TYMP.
  dTDP => dTMP. dTDP + H2O <=> dTMP + Orthophosphate (R02092, EC 3.6.1.5). Catalysed by apyrase: ENTPD8, ENTPD1, ENTPD3.
  dTTP => dTDP. dTTP + H2O <=> dTDP + Orthophosphate (R02095, EC 3.6.1.5). Catalysed by apyrase: ENTPD8, ENTPD1, ENTPD3.
  dTTP => dTMP. dTTP + H2O <=> dTMP + Diphosphate (R11323, EC 3.6.1.9, 3.6.1.-). Catalysed by ectonucleotide pyrophosphatase/phosphodiesterase family member 1/3: ENPP1 (106823308), ENPP3 (106835388), LOC106835758 (106835758); putative bifunctional nucleoside triphosphate pyrophosphatase / methyltransferase: ASMTL (106842516).
  UTP => UDP. UTP + H2O <=> UDP + Orthophosphate (R00159, EC 3.6.1.5). Catalysed by apyrase: ENTPD8, ENTPD1, ENTPD3.
  UTP => UMP. UTP + H2O <=> UMP + Diphosphate (R00662, EC 3.6.1.9, 3.6.1.-). Catalysed by ectonucleotide pyrophosphatase/phosphodiesterase family member 1/3: ENPP1, ENPP3, LOC106835758; putative bifunctional nucleoside triphosphate pyrophosphatase / methyltransferase: ASMTL.
  CTP => CMP. CTP + H2O <=> CMP + Diphosphate (R00515, EC 3.6.1.9, 3.6.1.-). Catalysed by ectonucleotide pyrophosphatase/phosphodiesterase family member 1/3: ENPP1, ENPP3, LOC106835758; putative bifunctional nucleoside triphosphate pyrophosphatase / methyltransferase: ASMTL.
  Cytidine => CMP. ATP + Cytidine <=> ADP + CMP (R00513, EC 2.7.1.48). Catalysed by uridine kinase: UCK2, UCKL1, UCK1.
  CMP => Cytidine. CMP + H2O <=> Cytidine + Orthophosphate (R00511, EC 3.1.3.5, 3.1.3.91). Catalysed by 5'-nucleotidase: NT5C, NT5C1A, NT5C1B, NT5C2, NT5DC4, NT5M; 5'-nucleotidase: NT5E; 7-methylguanosine nucleotidase: NT5C3B (106826506), NT5C3A (106829559).
  Cytidine => CMP. UTP + Cytidine <=> UDP + CMP (R00516). Catalysed by uridine kinase: UCK2, UCKL1, UCK1.
  CMP <=> CDP. ATP + CMP <=> ADP + CDP (R00512, EC 2.7.4.14). Catalysed by UMP-CMP kinase: CMPK1; UMP-CMP kinase 2, mitochondrial: CMPK2.
  CDP => CMP. CDP + H2O <=> CMP + Orthophosphate (R00514, EC 3.6.1.5). Catalysed by apyrase: ENTPD8, ENTPD1, ENTPD3.
  dCTP => dCMP. dCTP + H2O <=> dCMP + Diphosphate (R01668, EC 3.6.1.12). Catalysed by dCTP diphosphatase: DCTPP1 (106831921).
  dCMP => dUMP. dCMP + H2O <=> dUMP + Ammonia (R01663, EC 3.5.4.12). Catalysed by dCMP deaminase: DCTD (106830065).
  dCMP => Deoxycytidine. dCMP + H2O <=> Deoxycytidine + Orthophosphate (R01664, EC 3.1.3.5, 3.1.3.89). Catalysed by 5'-nucleotidase: NT5C, NT5C1A, NT5C1B, NT5C2, NT5DC4, NT5M; 5'-deoxynucleotidase: HDDC2; 5'-nucleotidase: NT5E.
  Deoxycytidine => dCMP. ATP + Deoxycytidine <=> ADP + dCMP (R01666, EC 2.7.1.74). Catalysed by deoxycitidine/deoxyadenosine/deoxyguanosine kinase: DCK (106835100).
  dCMP <=> dCDP. ATP + dCMP <=> ADP + dCDP (R01665, EC 2.7.4.14). Catalysed by UMP-CMP kinase: CMPK1; UMP-CMP kinase 2, mitochondrial: CMPK2.
  2'-Deoxy-5-hydroxymethylcytidine-5'-diphosphate => 2'-Deoxy-5-hydroxymethylcytidine-5'-triphosphate. 2'-Deoxy-5-hydroxymethylcytidine-5'-diphosphate + ATP <=> 2'-Deoxy-5-hydroxymethylcytidine-5'-triphosphate + ADP (R00139, EC 2.7.4.6). Catalysed by nucleoside-diphosphate kinase: NME6, 106826468, 106826470, NME7, NME4, NME3.
  Deoxycytidine => Deoxyuridine. Deoxycytidine + H2O <=> Deoxyuridine + Ammonia (R02485, EC 3.5.4.5). Catalysed by cytidine deaminase: CDA (106840023).
  Cytidine => CMP. GTP + Cytidine <=> GDP + CMP (R00517, EC 2.7.1.48). Catalysed by uridine kinase: UCK2, UCKL1, UCK1.
  Cytidine => CMP. dATP + Cytidine <=> dADP + CMP (R01548). Catalysed by uridine kinase: UCK2, UCKL1, UCK1.
  Cytidine => Uridine. Cytidine + H2O <=> Uridine + Ammonia (R01878, EC 3.5.4.5). Catalysed by cytidine deaminase: CDA.
  Cytidine => CMP. dGTP + Cytidine <=> dGDP + CMP (R02091). Catalysed by uridine kinase: UCK2, UCKL1, UCK1.
  Cytidine => CMP. dCTP + Cytidine <=> dCDP + CMP (R02371). Catalysed by uridine kinase: UCK2, UCKL1, UCK1.
  Cytidine => CMP. dUTP + Cytidine <=> dUDP + CMP (R02372). Catalysed by uridine kinase: UCK2, UCKL1, UCK1.
  CTP => CDP. CTP + H2O <=> CDP + Orthophosphate (R00569, EC 3.6.1.5). Catalysed by apyrase: ENTPD8, ENTPD1, ENTPD3.
  P1,P4-Bis(5'-uridyl) tetraphosphate => UTP. P1,P4-Bis(5'-uridyl) tetraphosphate + H2O <=> UTP + UMP (R00969, EC 3.6.1.17). Catalysed by bis(5'-nucleosidyl)-tetraphosphatase: NUDT2 (106841396).

Modules complete in this genome:
  Pyrimidine degradation, uracil => beta-alanine, thymine => 3-aminoisobutanoate (M00046)
  Pyrimidine ribonucleotide biosynthesis, UMP => UDP/UTP,CDP/CTP (M00052)
  Deoxyribonucleotide biosynthesis, ADP/GDP/CDP/UDP => dATP/dGTP/dCTP/dUTP (M00053)
  Pyrimidine deoxyribonucleotide biosynthesis, UDP => dTTP (M00938)
